Organism: Aliidiomarina minuta. Proteins placed by automatic annotation (unreviewed entries).

Sub-pathway: ppGpp from GDP
Step 1 of 1: guanosine-3',5'-bis(diphosphate) 3'-diphosphatase (EC 3.1.7.2). Genes: CWE09_12685 (A0A432W3T7)
  guanosine 3',5'-bis(diphosphate) + H2O = GDP + diphosphate + H(+) [RHEA:14253]

Pathway: ppGpp biosynthesis (purine metabolism) in Aliidiomarina minuta.
